S-adenosylmethioninamine biosynthesis in Aspergillus nidulans

Class: Amine and polyamine biosynthesis. Proteins placed by automatic annotation (unreviewed entries).

Other members. Genes: Q9Y8A3
